Zeatin biosynthesis in Trypanosoma brucei brucei (strain 927/4 GUTat10.1)
Subsystem of Path2Models BMID000000141814, a genome-scale metabolic model of Trypanosoma brucei brucei (strain 927/4 GUTat10.1). It holds 1 reaction and 1 gene.
The model assigns no subsystems; reactions are grouped by the KEGG pathway of their KEGG reaction, so a group may be only a fragment of its pathway. Arrows are two-way because the pipeline did not curate directions.

reaction | equation | compartment | EC | gene rule | PMID
delta2-isopentenyl-diphosphate:tRNA isopentenyltransferase | Dimethylallyl diphosphate + polynucleotide <=> diphosphate(3-) + tRNA containing 6-isopentenyladenosine | intracellular | 2.5.1.75, 2.5.1.8 | Tb927_3_4900 | -